Organism: Vanilla planifolia
Source: MapMan bin assignment (PLAZA 5.0)

Genes assigned to this bin (1):
- HPP92_001887

MapMan bin: Lipid metabolism > fatty acid biosynthesis > acetyl-CoA generation > plastidial pyruvate dehydrogenase complex > E1 pyruvate dehydrogenase subcomplex > subunit beta
Identifier: 5.1.2.2.1.2
Parent bin: Lipid metabolism > fatty acid biosynthesis > acetyl-CoA generation > plastidial pyruvate dehydrogenase complex > E1 pyruvate dehydrogenase subcomplex
